Glycolysis / Gluconeogenesis - Mammaliicoccus fleurettii
KEGG pathway sff00010
Organism: Mammaliicoccus fleurettii (Prokaryotes > Bacteria > Bacilli > Mammaliicoccus)
Projected from a reference pathway through KEGG orthologs, so not all of it need apply to this organism.
Class: Metabolism > Carbohydrate metabolism

Glycolysis is the process of converting glucose into pyruvate and generating small amounts of ATP (energy) and NADH (reducing power). It is a central pathway that produces important precursor metabolites: six-carbon compounds of glucose-6P and fructose-6P and three-carbon compounds of glycerone-P, glyceraldehyde-3P, glycerate-3P, phosphoenolpyruvate, and pyruvate. Acetyl-CoA, another important precursor metabolite, is produced by oxidative decarboxylation of pyruvate. When the enzyme genes of this pathway are examined in completely sequenced genomes, the reaction steps of three-carbon compounds from glycerone-P to pyruvate form a conserved core module, which is found in almost all organisms and which sometimes contains operon structures in bacterial genomes. Gluconeogenesis is a synthesis pathway of glucose from noncarbohydrate precursors. It is essentially a reversal of glycolysis with minor variations of alternative paths.

Glycolysis (Embden-Meyerhof pathway), glucose => pyruvate (module M00001, complete in this genome):
Step 1: alpha-D-Glucose => alpha-D-Glucose 6-phosphate. ATP + alpha-D-Glucose <=> ADP + alpha-D-Glucose 6-phosphate (R01786, EC 2.7.1.2). Catalysed by glucokinase: FOB90_01680.
Step 2: alpha-D-Glucose 6-phosphate <=> D-Fructose 6-phosphate (R13199, EC 5.3.1.9). Catalysed by glucose-6-phosphate isomerase: FOB90_10545.
Step 3: D-Fructose 6-phosphate => D-Fructose 1,6-bisphosphate. ATP + D-Fructose 6-phosphate <=> ADP + D-Fructose 1,6-bisphosphate (R00756, EC 2.7.1.11). Catalysed by 6-phosphofructokinase 1: pfkA (FOB90_02405).
Step 4: D-Fructose 1,6-bisphosphate <=> Glycerone phosphate + D-Glyceraldehyde 3-phosphate (R01068, EC 4.1.2.13). Catalysed by fructose-bisphosphate aldolase, class I: FOB90_06405; fructose-bisphosphate aldolase, class II: FOB90_04280.
Step 5: Glycerone phosphate <=> D-Glyceraldehyde 3-phosphate. D-Glyceraldehyde 3-phosphate <=> Glycerone phosphate (R01015, EC 5.3.1.1). Catalysed by triosephosphate isomerase (TIM): FOB90_10145.
Step 6: D-Glyceraldehyde 3-phosphate <=> 3-Phospho-D-glyceroyl phosphate. D-Glyceraldehyde 3-phosphate + Orthophosphate + NAD+ <=> 3-Phospho-D-glyceroyl phosphate + NADH + H+ (R01061, EC 1.2.1.12, 1.2.1.59). Catalysed by glyceraldehyde 3-phosphate dehydrogenase (phosphorylating): gap (FOB90_10135); glyceraldehyde-3-phosphate dehydrogenase (NAD(P)+) (phosphorylating): FOB90_02360. Alternatively: D-Glyceraldehyde 3-phosphate + Orthophosphate + NADP+ <=> 3-Phospho-D-glyceroyl phosphate + NADPH + H+ (R01063, EC 1.2.1.59). Catalysed by glyceraldehyde-3-phosphate dehydrogenase (NAD(P)+) (phosphorylating): FOB90_02360.
Step 7: 3-Phospho-D-glyceroyl phosphate <=> 3-Phospho-D-glycerate. ATP + 3-Phospho-D-glycerate <=> ADP + 3-Phospho-D-glyceroyl phosphate (R01512, EC 2.7.2.3). Catalysed by phosphoglycerate kinase: pgk (FOB90_10140).
Step 8: 3-Phospho-D-glycerate <=> 2-Phospho-D-glycerate. 2-Phospho-D-glycerate <=> 3-Phospho-D-glycerate (R01518, EC 5.4.2.11, 5.4.2.12). Catalysed by 2,3-bisphosphoglycerate-dependent phosphoglycerate mutase: FOB90_09105; 2,3-bisphosphoglycerate-independent phosphoglycerate mutase: FOB90_10150.
Step 9: 2-Phospho-D-glycerate <=> Phosphoenolpyruvate. 2-Phospho-D-glycerate <=> Phosphoenolpyruvate + H2O (R00658, EC 4.2.1.11). Catalysed by enolase 1/2/3: FOB90_10155.
Step 10: Phosphoenolpyruvate => Pyruvate. ATP + Pyruvate <=> ADP + Phosphoenolpyruvate (R00200, EC 2.7.1.40). Catalysed by pyruvate kinase: pyk (FOB90_02400).

Gluconeogenesis, oxaloacetate => fructose-6P (module M00003, complete in this genome):
Step 1: Oxaloacetate => Phosphoenolpyruvate. ATP + Oxaloacetate <=> ADP + Phosphoenolpyruvate + CO2 (R00341, EC 4.1.1.49). Catalysed by phosphoenolpyruvate carboxykinase (ATP): pckA (FOB90_02855).
Step 2: Phosphoenolpyruvate <=> 2-Phospho-D-glycerate. Reaction R00658 (FOB90_10155), as in step 9 of module M00001.
Step 3: 2-Phospho-D-glycerate <=> 3-Phospho-D-glycerate. Reaction R01518 (FOB90_09105, FOB90_10150), as in step 8 of module M00001.
Step 4: 3-Phospho-D-glycerate <=> 3-Phospho-D-glyceroyl phosphate. Reaction R01512 (pgk), as in step 7 of module M00001.
Step 5: 3-Phospho-D-glyceroyl phosphate <=> D-Glyceraldehyde 3-phosphate. Reaction R01061 (gap, FOB90_02360), as in step 6 of module M00001. Alternatively: Reaction R01063 (FOB90_02360), as in step 6 of module M00001.
Step 6: D-Glyceraldehyde 3-phosphate <=> Glycerone phosphate. Reaction R01015 (FOB90_10145), as in step 5 of module M00001.
Step 7: Glycerone phosphate + D-Glyceraldehyde 3-phosphate <=> D-Fructose 1,6-bisphosphate. Reaction R01068 (FOB90_06405, FOB90_04280), as in step 4 of module M00001.
Step 8: D-Fructose 1,6-bisphosphate => D-Fructose 6-phosphate. D-Fructose 1,6-bisphosphate + H2O <=> D-Fructose 6-phosphate + Orthophosphate (R00762, EC 3.1.3.11). Catalysed by fructose-1,6-bisphosphatase III: FOB90_05735.

Pyruvate oxidation, pyruvate => acetyl-CoA (module M00307, complete in this genome):
Step 1: Pyruvate + Thiamin diphosphate => 2-(alpha-Hydroxyethyl)thiamine diphosphate. Pyruvate + Thiamin diphosphate <=> 2-(alpha-Hydroxyethyl)thiamine diphosphate + CO2 (R00014, EC 1.2.4.1). Catalysed by pyruvate dehydrogenase E1 component subunit alpha: pdhA (FOB90_11235); pyruvate dehydrogenase E1 component subunit beta: FOB90_11240.
Step 2: 2-(alpha-Hydroxyethyl)thiamine diphosphate + Enzyme N6-(lipoyl)lysine <=> [Dihydrolipoyllysine-residue acetyltransferase] S-acetyldihydrolipoyllysine + Thiamin diphosphate (R03270, EC 1.2.4.1). Catalysed by pyruvate dehydrogenase E1 component subunit alpha: pdhA; pyruvate dehydrogenase E1 component subunit beta: FOB90_11240.
Step 3: [Dihydrolipoyllysine-residue acetyltransferase] S-acetyldihydrolipoyllysine <=> Acetyl-CoA + Enzyme N6-(dihydrolipoyl)lysine. Acetyl-CoA + Enzyme N6-(dihydrolipoyl)lysine <=> CoA + [Dihydrolipoyllysine-residue acetyltransferase] S-acetyldihydrolipoyllysine (R02569, EC 2.3.1.12). Catalysed by pyruvate dehydrogenase E2 component (dihydrolipoyllysine-residue acetyltransferase): FOB90_11245.
Alternative to steps 1-3: Pyruvate => Acetyl-CoA. Pyruvate + CoA + NAD+ <=> Acetyl-CoA + CO2 + NADH + H+ (R00209, EC 1.2.1.104). Catalysed by pyruvate dehydrogenase E1 component subunit alpha: pdhA; pyruvate dehydrogenase E1 component subunit beta: FOB90_11240; dihydrolipoyl dehydrogenase: lpdA (FOB90_01530), lpdA (FOB90_11250); pyruvate dehydrogenase E2 component (dihydrolipoyllysine-residue acetyltransferase): FOB90_11245. Alternatively: 2 Reduced ferredoxin + Acetyl-CoA + CO2 + 2 H+ <=> 2 Oxidized ferredoxin + Pyruvate + CoA (R01196, EC 1.2.7.11). Catalysed by 2-oxoglutarate/2-oxoacid ferredoxin oxidoreductase subunit alpha: FOB90_00215; 2-oxoglutarate/2-oxoacid ferredoxin oxidoreductase subunit beta: FOB90_00220.
Step 4: Enzyme N6-(dihydrolipoyl)lysine <=> Enzyme N6-(lipoyl)lysine. Enzyme N6-(dihydrolipoyl)lysine + NAD+ <=> Enzyme N6-(lipoyl)lysine + NADH + H+ (R07618, EC 1.8.1.4). Catalysed by dihydrolipoyl dehydrogenase: lpdA.

Further reactions:
alpha-D-Glucose <=> beta-D-Glucose (R01602, EC 5.1.3.3). Catalysed by aldose 1-epimerase: FOB90_05225.
beta-D-Glucose => beta-D-Glucose 6-phosphate. ATP + beta-D-Glucose <=> ADP + beta-D-Glucose 6-phosphate (R01600, EC 2.7.1.2). Catalysed by glucokinase: FOB90_01680.
alpha-D-Glucose 6-phosphate <=> beta-D-Glucose 6-phosphate (R02739, EC 5.3.1.9). Catalysed by glucose-6-phosphate isomerase: FOB90_10545.
alpha-D-Glucose 6-phosphate <=> beta-D-Fructose 6-phosphate (R02740, EC 5.3.1.9). Catalysed by glucose-6-phosphate isomerase: FOB90_10545.
Pyruvate <=> Phosphoenolpyruvate. ATP + Pyruvate + Orthophosphate <=> AMP + Phosphoenolpyruvate + Diphosphate (R00206, EC 2.7.9.1). Catalysed by pyruvate, orthophosphate dikinase: FOB90_08330.
Acetate => Acetyl-CoA. ATP + Acetate + CoA <=> AMP + Diphosphate + Acetyl-CoA (R00235, EC 6.2.1.1). Catalysed by acetyl-CoA synthetase: acsA (FOB90_02585).
Acetaldehyde <=> Acetate. Acetaldehyde + NAD+ + H2O <=> Acetate + NADH + H+ (R00710, EC 1.2.1.3). Catalysed by aldehyde dehydrogenase (NAD+): FOB90_04265, FOB90_05595.
(S)-Lactate <=> Pyruvate. (S)-Lactate + NAD+ <=> Pyruvate + NADH + H+ (R00703, EC 1.1.1.27). Catalysed by L-lactate dehydrogenase: FOB90_02745, FOB90_05485, FOB90_06830.
Ethanol <=> Acetaldehyde. Ethanol + NAD+ <=> Acetaldehyde + NADH + H+ (R00754, EC 1.1.1.1). Catalysed by acetaldehyde dehydrogenase / alcohol dehydrogenase: adhE (FOB90_06950).
D-Glucose 1-phosphate <=> alpha-D-Glucose 6-phosphate (R00959, EC 5.4.2.2). Catalysed by phosphoglucomutase: FOB90_10985.
D-Glucose => alpha-D-Glucose 6-phosphate. Protein N(pi)-phospho-L-histidine + D-Glucose <=> Protein histidine + alpha-D-Glucose 6-phosphate (R02738, EC 2.7.1.199). Catalysed by sugar PTS system EIIA component: FOB90_01150; glucose PTS system EIICBA or EIICB component: FOB90_00600, FOB90_06835.
Salicin => Salicin 6-phosphate. Protein N(pi)-phospho-L-histidine + Salicin <=> Protein histidine + Salicin 6-phosphate (R04394, EC 2.7.1.-). Catalysed by sugar PTS system EIIA component: FOB90_01150.
Salicin 6-phosphate => beta-D-Glucose 6-phosphate. Salicin 6-phosphate + H2O <=> Salicyl alcohol + beta-D-Glucose 6-phosphate (R05134, EC 3.2.1.86). Catalysed by 6-phospho-beta-glucosidase: FOB90_06985.
Arbutin => Arbutin 6-phosphate. Protein N(pi)-phospho-L-histidine + Arbutin <=> Protein histidine + Arbutin 6-phosphate (R05132, EC 2.7.1.-). Catalysed by sugar PTS system EIIA component: FOB90_01150.
Arbutin 6-phosphate => beta-D-Glucose 6-phosphate. Arbutin 6-phosphate + H2O <=> Hydroquinone + beta-D-Glucose 6-phosphate (R05133, EC 3.2.1.86). Catalysed by 6-phospho-beta-glucosidase: FOB90_06985.

Modules complete in this genome:
Glycolysis, core module involving three-carbon compounds (M00002)
Gluconeogenesis, oxaloacetate => fructose-6P (M00003)
Glycolysis (Embden-Meyerhof pathway), glucose => pyruvate (M00001)
Pyruvate oxidation, pyruvate => acetyl-CoA (M00307)
